Carbohydrate-active enzymes of one genome, by CAZy family (locus or protein name [GenBank protein]).
Glycoside Hydrolases (GH) in 50 proteins; GlycosylTransferases (GT) in 67 proteins; Carbohydrate Esterases (CE) in 2 proteins; Auxiliary Activitys (AA) in 6 proteins; Carbohydrate-Binding Modules (CBM) in 14 proteins

GH5
  H775_YJM981B00164 [AJP93092.1]
  H775_YJM981I00179 [AJR42040.1]
  H775_YJM981O00355 (Spr1) [AJT84854.1]
  H775_YJM981D00492 (Exg2) [AJU77782.1]
  H775_YJM981L05129 (Exg1) [AJV84775.1]
GH13
  H775_YJM981B00408 (Mal32) [AJP93329.1]
  H775_YJM981O00005 (Ima2) [AJT84540.1]
GH13+GH133
  H775_YJM981P00316 (Gdb1) [AJW27259.1]
GH15
  H775_YJM981I00074 (Sga1) [AJR41944.1]
GH16
  H775_YJM981G00454 (Crh1) [AJR90124.1]
  H775_YJM981G00402 (Skn1) [AJR90080.1]
  H775_YJM981P00289 (Kre6) [AJW27234.1]
GH17
  H775_YJM981G00543 (Scw4) [AJR90206.1]
  H775_YJM981G00230 (Scw11) [AJR89923.1]
  H775_YJM981G00546 (Bgl2) [AJR90209.1]
  H775_YJM981M00464 (Scw10) [AJS74414.1]
GH18
  H775_YJM981D00584 (Cts2) [AJU77867.1]
GH18+CBM19
  H775_YJM981L05116 (Cts1) [AJV84762.1]
GH28
  H775_YJM981J00364 (Pgu1) [AJR57032.1]
GH31
  H775_YJM981B00336 (Rot2) [AJP93259.1]
GH37
  H775_YJM981B00109 (Nth2) [AJP93042.1]
  H775_YJM981D00238 (Nth1) [AJU77543.1]
GH38
  H775_YJM981G00105 (Ams1) [AJR89811.1]
GH47
  H775_YJM981J00343 (Mns1) [AJR57012.1]
  H775_YJM981H00268 (Mnl1) [AJU33847.1]
  H775_YJM981L00118 (Mnl2) [AJV84572.1]
GH63
  H775_YJM981G00231 (Cwh41) [AJR89924.1]
GH65
  H775_YJM981P00160 (Ath1) [AJW27117.1]
GH72
  H775_YJM981M00367 (Gas3) [AJS74322.1]
  H775_YJM981O00133 (Gas5) [AJT84655.1]
  H775_YJM981O00029 (Gas4) [AJT84561.1]
GH72+CBM43
  H775_YJM981M00466 (Gas1) [AJS74416.1]
  H775_YJM981L05172 (Gas2) [AJV84809.1]
GH76
  H775_YJM981K00176 (Dcw1) [AJS38520.1]
  H775_YJM981M00391 (Dfg5) [AJS74346.1]
GH81
  H775_YJM981N00398 (Dse4) [AJT12309.1]
  H775_YJM981L00198 (Acf2) [AJV84647.1]
GH132
  H775_YJM981I00048 (Sim1) [AJR41921.1]
  H775_YJM981J00096 (Nca3) [AJR56796.1]
  H775_YJM981K00266 (Uth1) [AJS38602.1]
  H775_YJM981N00259 (Sun4) [AJT12187.1]
  H775_YJM981M00399 [AJS74353.1]
GHnc
  H775_YJM981B00187 (Ecm33) [AJP93114.1]
  H775_YJM981C00024 (Sps22) [AJQ37713.1]
  H775_YJM981M00347 [AJS74303.1]
  H775_YJM981D00729 (Sps2) [AJU78006.1]
  H775_YJM981D00292 (Pst1) [AJU77592.1]
GT1
  H775_YJM981B00180 (Alg14) [AJP93107.1]
  H775_YJM981G00211 (Alg13) [AJR89907.1]
  H775_YJM981L05025 (Atg26) [AJV84678.1]
GT2
  H775_YJM981B00130 (Chs3) [AJP93062.1]
  H775_YJM981B00145 (Chs2) [AJP93075.1]
  H775_YJM981N00136 (Chs1) [AJT12067.1]
  H775_YJM981H00453 (Alg5) [AJU33472.1]
  H775_YJM981P00315 (Dpm1) [AJW27258.1]
GT3
  H775_YJM981F00083 (Gsy1) [AJU38213.1]
  H775_YJM981L05089 (Gsy2) [AJV84736.1]
GT4
  H775_YJM981G00193 (Alg2) [AJR89892.1]
  H775_YJM981N00276 (Alg11) [AJT12202.1]
  H775_YJM981H00505 (Spt14) [AJU33522.1]
GT8
  H775_YJM981J00075 (Glg2) [AJR56775.1]
  H775_YJM981O00481 (Gnt1) [AJT84971.1]
GT15
  H775_YJM981B00314 (Ktr3) [AJP93239.1]
  H775_YJM981B00306 (Ktr4) [AJP93231.1]
  H775_YJM981I00089 (Ktr7) [AJR41957.1]
  H775_YJM981J00073 (Yur1) [AJR56773.1]
  H775_YJM981K00284 (Ktr2) [AJS38619.1]
  H775_YJM981N00299 (Ktr5) [AJT12221.1]
  H775_YJM981O00266 (Ktr1) [AJT84773.1]
  H775_YJM981D00692 (Kre2) [AJU77971.1]
  H775_YJM981P00083 (Ktr6) [AJW27044.1]
GT20
  H775_YJM981B00234 (Tps1) [AJP93159.1]
  H775_YJM981M00417 (Tps3) [AJS74369.1]
  H775_YJM981M00034 (Tsl1) [AJS74021.1]
  H775_YJM981D00313 (Tps2) [AJU77611.1]
GT22
  H775_YJM981G00117 (Gpi10) [AJR89823.1]
  H775_YJM981N00358 (Alg12) [AJT12273.1]
  H775_YJM981N00113 (Alg9) [AJT12044.1]
  H775_YJM981O00313 (Smp3) [AJT84815.1]
GT24
  H775_YJM981O00494 (Kre5) [AJT84984.1]
GT32
  H775_YJM981B00268 (Csh1) [AJP93193.1]
  H775_YJM981J00289 (Hoc1) [AJR56963.1]
  H775_YJM981G00220 (Och1) [AJR89914.1]
  H775_YJM981P00079 (Sur1) [AJW27041.1]
GT33
  H775_YJM981B00220 (Alg1) [AJP93145.1]
GT34
  H775_YJM981J00032 (Mnn11) [AJR56735.1]
  H775_YJM981D00476 (Mnn10) [AJU77766.1]
GT35
  H775_YJM981P00292 (Gph1) [AJW27236.1]
GT39
  H775_YJM981A00038 (Pmt2) [AJO94329.1]
  H775_YJM981J00356 (Pmt4) [AJR57025.1]
  H775_YJM981G00464 (Pmt6) [AJR90132.1]
  H775_YJM981O00482 (Pmt3) [AJT84972.1]
  H775_YJM981D00147 (Pmt1) [AJU77459.1]
  H775_YJM981D00536 [AJU77822.1]
  H775_YJM981D00148 (Pmt5) [AJU77460.1]
GT48
  H775_YJM981G00290 (Gsc2) [AJR89979.1]
  H775_YJM981M00465 (Fks3) [AJS74415.1]
  H775_YJM981L05171 (Fks1) [AJV84808.1]
GT50
  H775_YJM981J00232 (Gpi14) [AJR56913.1]
GT57
  H775_YJM981O00167 (Alg6) [AJT84685.1]
  H775_YJM981O00234 (Alg8) [AJT84744.1]
GT58
  H775_YJM981B00027 (Alg3) [AJP92964.1]
GT59
  H775_YJM981G00494 (Die2) [AJR90158.1]
GT62
  H775_YJM981M00017 (Van1) [AJS74006.1]
  H775_YJM981E00040 (Anp1) [AJU41176.1]
  H775_YJM981P00086 (Mnn9) [AJW27047.1]
GT66
  H775_YJM981G00235 (Stt3) [AJR89928.1]
GT71
  H775_YJM981B00122 (Mnn2) [AJP93054.1]
  H775_YJM981I00156 (Mnt3) [AJR42019.1]
  H775_YJM981J00029 (Mnn5) [AJR56732.1]
  H775_YJM981G00005 (Mnt2) [AJR89717.1]
  H775_YJM981N00391 (Mnt4) [AJT12303.1]
  H775_YJM981E00080 (Mnn1) [AJU41209.1]
GT76
  H775_YJM981B00112 (Gpi18) [AJP93045.1]
CE4
  H775_YJM981L05135 (Cda1) [AJV84780.1]
  H775_YJM981L05137 (Cda2) [AJV84782.1]
AA1
  H775_YJM981M00201 (Fet3) [AJS74167.1]
  H775_YJM981F00019 (Fet5) [AJU38163.1]
  H775_YJM981D00714 (Gmc1) [AJU77993.1]
AA6
  H775_YJM981B00159 (Rfs1) [AJP93088.1]
  H775_YJM981C00069 (Ycp4) [AJQ37755.1]
  H775_YJM981D00267 (Pst2) [AJU77570.1]
CBM18+GH16
  H775_YJM981L05047 (Crr1) [AJV84700.1]
CBM21
  H775_YJM981I00125 (Pig2) [AJR41991.1]
  H775_YJM981E00144 (Gip2) [AJU41269.1]
  H775_YJM981O00342 (Gac1) [AJT84843.1]
  H775_YJM981L05105 (Pig1) [AJV84751.1]
CBM48
  H775_YJM981G00052 (Sip2) [AJR89763.1]
  H775_YJM981N00153 (Mdg1) [AJT12084.1]
  H775_YJM981E00112 (Gal83) [AJU41238.1]
  H775_YJM981H00208 (Crp1) [AJU33790.1]
  H775_YJM981H00494 (Uip4) [AJU33512.1]
CBM48+GH13
  H775_YJM981E00069 (Glc3) [AJU41200.1]

This is Saccharomyces cerevisiae YJM981.